A KEGG organism pathway
Organism: Avibacterium volantium (Prokaryotes > Bacteria > other Gammaproteobacteria > Avibacterium)
The steps and any description are KEGG's general ones. This genome's genes are matched to them by orthology.

Reaction sequence 1
Step 1: Pyruvate + Thiamin diphosphate => 2-(alpha-Hydroxyethyl)thiamine diphosphate. Pyruvate + Thiamin diphosphate <=> 2-(alpha-Hydroxyethyl)thiamine diphosphate + CO2 (R00014, EC 1.2.4.1). Catalysed by pyruvate dehydrogenase E1 component: aceE (NCTC3438_01510).
Step 2: 2-(alpha-Hydroxyethyl)thiamine diphosphate + Enzyme N6-(lipoyl)lysine <=> [Dihydrolipoyllysine-residue acetyltransferase] S-acetyldihydrolipoyllysine + Thiamin diphosphate (R03270, EC 1.2.4.1). Catalysed by pyruvate dehydrogenase E1 component: aceE.
Step 3: [Dihydrolipoyllysine-residue acetyltransferase] S-acetyldihydrolipoyllysine => Acetyl-CoA + Enzyme N6-(dihydrolipoyl)lysine. Acetyl-CoA + Enzyme N6-(dihydrolipoyl)lysine <=> CoA + [Dihydrolipoyllysine-residue acetyltransferase] S-acetyldihydrolipoyllysine (R02569, EC 2.3.1.12). Catalysed by pyruvate dehydrogenase E2 component (dihydrolipoyllysine-residue acetyltransferase): aceF (NCTC3438_01509).
* Alternative to steps 1-3: Pyruvate => Acetyl-CoA. Pyruvate + CoA + NAD+ <=> Acetyl-CoA + CO2 + NADH + H+ (R00209, EC 1.2.1.104). Catalysed by pyruvate dehydrogenase E1 component: aceE; dihydrolipoyl dehydrogenase: lpdA (NCTC3438_01508); pyruvate dehydrogenase E2 component (dihydrolipoyllysine-residue acetyltransferase): aceF.
Step 4: Enzyme N6-(dihydrolipoyl)lysine <=> Enzyme N6-(lipoyl)lysine. Enzyme N6-(dihydrolipoyl)lysine + NAD+ <=> Enzyme N6-(lipoyl)lysine + NADH + H+ (R07618, EC 1.8.1.4). Catalysed by dihydrolipoyl dehydrogenase: lpdA.

Reaction sequence 2
Step 1: Octanoyl-[acp] => [Lipoyl-carrier protein E2]-N6-octanoyl-L-lysine. Octanoyl-[acp] + Lipoyl-carrier protein E2 <=> [Lipoyl-carrier protein E2]-N6-octanoyl-L-lysine + Acyl-carrier protein (R12427, EC 2.3.1.181). Catalysed by lipoyl(octanoyl) transferase: lipB (NCTC3438_00853).
Step 2: [Lipoyl-carrier protein E2]-N6-octanoyl-L-lysine => Enzyme N6-(dihydrolipoyl)lysine. [Lipoyl-carrier protein E2]-N6-octanoyl-L-lysine + [Fe-S] cluster scaffold protein carrying a [4Fe-4S]2+ cluster + 2 S-Adenosyl-L-methionine + 2 Reduced [2Fe-2S] ferredoxin + 8 H+ <=> Enzyme N6-(dihydrolipoyl)lysine + [Fe-S] cluster scaffold protein + 2 Hydrogen sulfide + 4 Fe2+ + 2 L-Methionine + 2 5'-Deoxyadenosine + 2 Oxidized [2Fe-2S] ferredoxin (R12423, EC 2.8.1.8). Catalysed by lipoyl synthase: lipA (NCTC3438_00852).
Step 3: From the substrate of step 1: Octanoyl-[acp] => [Glycine cleavage system H]-N6-octanoyl-L-lysine. Octanoyl-[acp] + Glycine cleavage system H <=> [Glycine cleavage system H]-N6-octanoyl-L-lysine + Acyl-carrier protein (R12428, EC 2.3.1.181). Catalysed by lipoyl(octanoyl) transferase: lipB.
Step 4: [Glycine cleavage system H]-N6-octanoyl-L-lysine => Dihydrolipoylprotein. [Glycine cleavage system H]-N6-octanoyl-L-lysine + [Fe-S] cluster scaffold protein carrying a [4Fe-4S]2+ cluster + 2 S-Adenosyl-L-methionine + 2 Reduced [2Fe-2S] ferredoxin + 8 H+ <=> Dihydrolipoylprotein + [Fe-S] cluster scaffold protein + 2 Hydrogen sulfide + 4 Fe2+ + 2 L-Methionine + 2 5'-Deoxyadenosine + 2 Oxidized [2Fe-2S] ferredoxin (R12424, EC 2.8.1.8). Catalysed by lipoyl synthase: lipA.

Further reactions
* Dihydrolipoylprotein <=> Lipoylprotein. Dihydrolipoylprotein + NAD+ <=> Lipoylprotein + NADH + H+ (R03815, EC 1.8.1.4). Catalysed by dihydrolipoyl dehydrogenase: lpdA.
* 2-Oxoglutarate + Thiamin diphosphate => 3-Carboxy-1-hydroxypropyl-ThPP. 2-Oxoglutarate + Thiamin diphosphate <=> 3-Carboxy-1-hydroxypropyl-ThPP + CO2 (R00621, EC 1.2.4.2). Catalysed by 2-oxoglutarate dehydrogenase E1 component: sucA (NCTC3438_01609).
* 3-Carboxy-1-hydroxypropyl-ThPP + Enzyme N6-(lipoyl)lysine <=> [Dihydrolipoyllysine-residue succinyltransferase] S-succinyldihydrolipoyllysine + Thiamin diphosphate (R03316, EC 1.2.4.2). Catalysed by 2-oxoglutarate dehydrogenase E1 component: sucA.
* [Dihydrolipoyllysine-residue succinyltransferase] S-glutaryldihydrolipoyllysine => Enzyme N6-(dihydrolipoyl)lysine + Glutaryl-CoA. Glutaryl-CoA + Enzyme N6-(dihydrolipoyl)lysine <=> CoA + [Dihydrolipoyllysine-residue succinyltransferase] S-glutaryldihydrolipoyllysine (R02571, EC 2.3.1.61). Catalysed by 2-oxoglutarate dehydrogenase E2 component (dihydrolipoamide succinyltransferase): sucB (NCTC3438_01608).
* [Dihydrolipoyllysine-residue succinyltransferase] S-succinyldihydrolipoyllysine => Succinyl-CoA + Enzyme N6-(dihydrolipoyl)lysine. Succinyl-CoA + Enzyme N6-(dihydrolipoyl)lysine <=> CoA + [Dihydrolipoyllysine-residue succinyltransferase] S-succinyldihydrolipoyllysine (R02570, EC 2.3.1.61). Catalysed by 2-oxoglutarate dehydrogenase E2 component (dihydrolipoamide succinyltransferase): sucB.

This pathway is Lipoic acid metabolism - Avibacterium volantium.
KEGG pathway avt00785
Class: Metabolism > Metabolism of cofactors and vitamins

Modules complete in this genome
* Pyruvate oxidation, pyruvate => acetyl-CoA (M00307)
* Lipoic acid biosynthesis, plants and bacteria, octanoyl-ACP => dihydrolipoyl-E2/H (M00881)
